External stimuli response > light > UV-A/blue light > phototropin-mediated photoperception > phototropin photoreceptor
Populus trichocarpa, MapMan bin assignment (PLAZA 5.0)

Identifier: 26.1.2.2.1
Parent bin: External stimuli response > light > UV-A/blue light > phototropin-mediated photoperception

Genes assigned to this bin (3):
- LOC7467655 (phototropin-1)
- LOC18098184 (phototropin-2)
- Potri.009G170640
